assimilatory sulfate reduction II

Organism: Hordeum vulgare subsp. vulgare
Source: BarleyCyc enzyme list, placed on PMN pathways by enzyme name (computationally predicted pathway/genome database)

Reactions in order:
1. H+ + sulfate + ATP => adenosine 5'-phosphosulfate + diphosphate (EC 2.7.7.4; SULFATE-ADENYLYLTRANS-RXN)
   enzyme: sulfate adenylyltransferase, encoded by HORVU.MOREX.r3.5HG0509820, HORVU.MOREX.r3.2HG0099730
2. adenosine 5'-phosphosulfate + 2 glutathione => 2 H+ + sulfite + AMP + glutathione disulfide (EC 1.8.4.9; 1.8.4.9-RXN)
   enzyme: adenylyl-sulfate reductase (glutathione), encoded by HORVU.MOREX.r3.2HG0142030
3. sulfite + 6 reduced ferredoxin [iron-sulfur] cluster + 8 H+ => hydrogen sulfide + 6 oxidized ferredoxin [iron-sulfur] cluster + 3 H2O (EC 1.8.7.1; SULFITE-REDUCTASE-FERREDOXIN-RXN)
   enzyme: octaheme sulfite reductase, encoded by HORVU.MOREX.r3.2HG0116110, HORVU.MOREX.r3.7HG0693340, HORVU.MOREX.r3.1HG0067230, HORVU.MOREX.r3.2HG0101940

Genes (7): HORVU.MOREX.r3.5HG0509820, HORVU.MOREX.r3.2HG0099730, HORVU.MOREX.r3.2HG0142030, HORVU.MOREX.r3.2HG0116110, HORVU.MOREX.r3.7HG0693340, HORVU.MOREX.r3.1HG0067230, HORVU.MOREX.r3.2HG0101940

Identifier: SULFMETII-PWY
Synonyms: sulfur metabolism; sulfur assimilation
Pathway class: Assimilatory Sulfate Reduction
Linked pathways: adenosine 5'-phosphosulfate -> sulfate activation for sulfonation; hydrogen sulfide -> L-cysteine biosynthesis I
Evidence in the reference record: computational

Summary (from the reference record of this pathway):
Plants serve as nutritional sulfur sources for animals. In higher plants, sulfur metabolism starts with sulfate which is acquired from soil by plant roots. The uptake of sulfate into roots and subsequent transport to leaves are mediated by sulfate transporter(s). Sulfate must be reduced before it can be incorporated into organic compounds. The reduction of sulfate to sulfide involves several intermediates. First, sulfur is activated to APS (adenosine 5'-phosphosulfate). Next, the activated form, APS, enters either the reductive sulfate assimilation pathway involving APS reductase and sulfite reductase, or the sulfation pathway involving APS kinase. The sulfation pathway is a minor pathway for sulfate assimilation. Its product PAPS is used as a sulfuryl donor in sulfotransferase reactions where a sulfate group is added to an oxygen moiety to form a sulfate ester bond. One example is the biosynthesis of glucosinolates. In the reductive assimilation pathway, sulfide is incorporated into cysteine, and later into methionine (L-methionine biosynthesis II (plants)), which are the two major sulfur-containing organic compounds in plants. Interesting points of the pathway enzymes: OAS thiol-lyase (OAS-TL) and serine acetyltransferase (SAT) can form an enzyme complex and the formation of the complex is thought to play an important role in enzyme regulation. In the complex form, SAT activity is high, whereas OAS-TL activity is low. When the complex dissociates, SAT becomes inactive and OAS-TL is more active. The formation of the complex is regulated by the concentration of OAS (O-acetylserine) and sulfide, where OAS triggers the dissociation of the complex and sulfide counteracts the effect of OAS. When sulfur supply is available, the enzyme complex forms and more OAS accumulate by active SAT. OAS is subsequently converted to cysteine by free, unbound OAS-TL which is in excess supply in the cell. When the plant is under deficient sulfur supply, OAS accumulates as a result. OAS triggers the dissociation of the complex and SAT becomes inactive to ensure no additional OAS is generated. Regulation of the pathway: In addition to the above mentioned enzyme regulation mechanism, sulfate assimilation is developmentally regulated. The highest activities of sulfate assimilation enzymes are found in growing tissues including young leaves and root tips where there is a high demand for cysteine and metionine for protein biosynthesis. The pathway is also regulated by supply of the reductants, glutathione for APS reductase and ferredoxin for sulfite reductase. In photosynthetic leaves, photosynthesis is the ultimate source of electrons. In leaves, the activity of sulfite reductase was shown directly linked to circadian phasing. Gene expression of sulfate assimilation enzymes is also found induced by sulfur deficiency conditions, exposure of plants to heavy metals, and oxidative stress. See more in reviews[PMID 16307301].
